Organism: Corchorus capsularis

Inferred computationally, by protein orthology, from the curated rice pathway; names of forms and residue numbers follow that pathway's proteins.

Steps, following the curated links (steps without a link are placed after those that make their inputs):

1. (4alpha)-methyl-(5alpha)-ergosta-8,14,24(28)-trien-3beta-ol+NADPH->4alpha-methylfecosterol+NADP+
Inputs: (4alpha)-methyl-(5alpha)-ergosta-8,14,24(28)-trien-3beta-ol + NADPH
Outputs: 4alpha-methylfecosterol + NADP+
Takes place in: cytosol
Catalyst: Homologues of delta14-sterol reductase (LOC_OS01G25189.1), Delta14-sterol reductase activity (EC 1.3.1.70)
Where:
  Homologues of delta14-sterol reductase (LOC_OS01G25189.1) = any of CCACVL1_12093, CCACVL1_03965
Followed by: step 2

2. 4alpha-methylfecosterol->24-methylenelophenol
Inputs: 4alpha-methylfecosterol
Outputs: 24-methylenelophenol
Takes place in: cytosol
Catalyst: Homologues of 3-beta-hydroxysteroid-Delta-isomerase (LOC_OS01G01369.1), cholestenol delta-isomerase activity (EC 5.3.3.5)
Where:
  24-methylenelophenol = 24-methylidenelophenol
  Homologues of 3-beta-hydroxysteroid-Delta-isomerase (LOC_OS01G01369.1) = any of CCACVL1_21756, CCACVL1_08116
Followed by: step 3

3. 24-methylenesterol C-methyltransferase
Inputs: 24-methylenelophenol + AdoMet
Outputs: 24-ethylidenelophenol + AdoHcy
Takes place in: cytosol
Catalyst: CCACVL1_00038, 24-methylenesterol C-methyltransferase activity (EC 2.1.1.143)
Where:
  AdoMet = S-adenosyl-L-methionine zwitterion
  24-ethylidenelophenol = (Z)-24-ethylidenelophenol
  AdoHcy = S-adenosyl-L-homocysteine zwitterion

4. Farnesyl-diphosphate farnesyltransferase
Inputs: FAPP
Outputs: PPi + PSQPP
Takes place in: cytosol
Catalyst: CCACVL1_16773, obsolete farnesyl-diphosphate farnesyltransferase activity (EC 2.5.1.21)
Where:
  FAPP = 2-trans,6-trans-farnesyl diphosphate(3-)
  PSQPP = presqualene diphosphate
Followed by: step 5

5. presqualene diphosphate+NAD(P)H->squalene+NAD(P)++diphosphate
Inputs: PSQPP + NAD(P)H
Outputs: SQNE + NAD(P)+ + PPi
Takes place in: cytosol
Catalyst: CCACVL1_16773, obsolete farnesyl-diphosphate farnesyltransferase activity (EC 2.5.1.21)
Where:
  NAD(P)H = any of NADH, NADPH
  SQNE = squalene
  NAD(P)+ = any of NAD+, NADP+

6. Cycloartenol synthase
Inputs: SQOX
Outputs: cycloartenol
Takes place in: cytosol
Catalyst: Homologues of cycloartenol synthase (LOC_OS11G18340.1), cycloartenol synthase activity (EC 5.4.99.8)
Where:
  SQOX = (S)-2,3-epoxysqualene
  Homologues of cycloartenol synthase (LOC_OS11G18340.1) = any of CCACVL1_21039, CCACVL1_12683, CCACVL1_12684, CCACVL1_12722, CCACVL1_12728, CCACVL1_29018, CCACVL1_00466
Followed by: step 7

7. S-adenosyl-L-methionine+cycloartenol->S-adenosyl-L-homocysteine+24-methylenecycloartenol
Inputs: AdoMet + cycloartenol
Outputs: AdoHcy + 24-methylenecycloartenol
Takes place in: cytosol
Catalyst: Homologues of cycloartenol-C-24-methyltransferase 1 (LOC_OS07G10600.1), sterol 24-C-methyltransferase activity (EC 2.1.1.41)
Where:
  Homologues of cycloartenol-C-24-methyltransferase 1 (LOC_OS07G10600.1) = any of CCACVL1_18299, CCACVL1_18296, CCACVL1_19300

8. 5-dehydro episterol+NADPH->24-methylenecholesterol+NADP+
Inputs: 5-dehydro episterol + NADPH
Outputs: 24-methylenecholesterol + NADP+
Takes place in: cytosol
Catalyst: CCACVL1_15929, 7-dehydrocholesterol reductase activity (EC 1.3.1.21)

Participating genes (17): CCACVL1_00038, CCACVL1_00466, CCACVL1_03965, CCACVL1_08116, CCACVL1_12093, CCACVL1_12683, CCACVL1_12684, CCACVL1_12722, CCACVL1_12728, CCACVL1_15929, CCACVL1_16773, CCACVL1_18296, CCACVL1_18299, CCACVL1_19300, CCACVL1_21039, CCACVL1_21756, CCACVL1_29018

Name of the pathway: Sterol biosynthesis
Plant Reactome R-CCP-1119370; GO: sterol biosynthetic process (GO:0016126)

Parent pathway: Secondary metabolism